Organism: Mus musculus (translated from human by orthology)
Evidence: text mining, prediction, high-throughput screens or automatic expansion of pathway diagrams; not curated as such by hand

Text-mined or predicted regulation:
- Atrx (Chromatin remodeler ATRX) induces transcription of [this gene product] [ExTRI; PMID 21427128]
- Esr1 (Estrogen receptor) induces transcription of [this gene product] [GEREDB; PMID 20410197]
- Transcription factors without a cited paper, each regulates transcription of [this gene product]: Ctcf, Vdr [PAZAR, DoRothEA confidence D]

Target: Eppin
Identifier: Q9DA01
Protein name: Eppin